# Photosynthesis > photophosphorylation > photosystem II > photosynthetic acclimation > acclimation factor activities > acclimation factor (MPH2)

Organism: Olea europaea
Source: MapMan bin assignment (PLAZA 5.0)

Genes assigned to this bin (2):
- Oeu038255.2
- Oeu052179.2

Identifier: 1.1.1.5.5.1
Parent bin: Photosynthesis > photophosphorylation > photosystem II > photosynthetic acclimation > acclimation factor activities
